Organism: Ziziphus jujuba. Proteins placed by automatic annotation (unreviewed entries).

Member: alpha-1,6-mannosyl-glycoprotein 2-beta-N-acetylglucosaminyltransferase (EC 2.4.1.143). Genes: LOC107433903 (A0A6P3Z6T1)
  an N(4)-{beta-D-GlcNAc-(1->2)-alpha-D-Man-(1->3)-[alpha-D-Man-(1->6)]-beta-D-Man-(1->4)-beta-D-GlcNAc-(1->4)-beta-D-GlcNAc}-L-asparaginyl-[protein] + UDP-N-acetyl-alpha-D-glucosamine = N(4)-{beta-D-GlcNAc-(1->2)-alpha-D-Man-(1->3)-[beta-D-GlcNAc-(1->2)-alpha-D-Man-(1->6)]-beta-D-Man-(1->4)-beta-D-GlcNAc-(1->4)-beta-D-GlcNAc}-L-asparaginyl-[protein] + UDP + H(+) [RHEA:12941]
Member: UDP-N-acetylglucosamine--dolichyl-phosphate N-acetylglucosaminephosphotransferase (EC 2.7.8.15). Genes: LOC107412360 (A0A6P3ZCE1)
  a di-trans,poly-cis-dolichyl phosphate + UDP-N-acetyl-alpha-D-glucosamine = an N-acetyl-alpha-D-glucosaminyl-diphospho-di-trans,poly-cis-dolichol + UMP [RHEA:13289]
Member: dolichyl-diphosphooligosaccharide--protein glycotransferase (EC 2.4.99.18). Genes: LOC107417865 (A0A6P4A8A7)
  a di-trans,poly-cis-dolichyl diphosphooligosaccharide + L-asparaginyl-[protein] = N(4)-(oligosaccharide-(1->4)-N-acetyl-beta-D-glucosaminyl-(1->4)-N-acetyl-beta-D-glucosaminyl)-L-asparaginyl-[protein] + a di-trans,poly-cis-dolichyl diphosphate + H(+) [RHEA:22980]
Member: GDP-Man:Man2GlcNAc2-PP-dolichol alpha-1,6-mannosyltransferase (EC 2.4.1.257); GDP-Man:Man1GlcNAc2-PP-dolichol alpha-1,3-mannosyltransferase (EC 2.4.1.132). Genes: LOC107432555 (A0A6P4ARI1)
  an alpha-D-Man-(1->3)-beta-D-Man-(1->4)-beta-D-GlcNAc-(1->4)-alpha-D-GlcNAc-diphospho-di-trans,poly-cis-dolichol + GDP-alpha-D-mannose = an alpha-D-Man-(1->3)-[alpha-D-Man-(1->6)]-beta-D-Man-(1->4)-beta-D-GlcNAc-(1->4)-alpha-D-GlcNAc-diphospho-di-trans,poly-cis-dolichol + GDP + H(+) [RHEA:29519]
  a beta-D-Man-(1->4)-beta-D-GlcNAc-(1->4)-alpha-D-GlcNAc-diphospho-di-trans,poly-cis-dolichol + GDP-alpha-D-mannose = an alpha-D-Man-(1->3)-beta-D-Man-(1->4)-beta-D-GlcNAc-(1->4)-alpha-D-GlcNAc-diphospho-di-trans,poly-cis-dolichol + GDP + H(+) [RHEA:29515]
Member: GDP-Man:Man3GlcNAc2-PP-dolichol alpha-1,2-mannosyltransferase (EC 2.4.1.131). Genes: LOC107404558 (A0A6P3YYD1)
  an alpha-D-Man-(1->3)-[alpha-D-Man-(1->6)]-beta-D-Man-(1->4)-beta-D-GlcNAc-(1->4)-alpha-D-GlcNAc-diphospho-di-trans,poly-cis-dolichol + 2 GDP-alpha-D-mannose = an alpha-D-Man-(1->2)-alpha-D-Man-(1->2)-alpha-D-Man-(1->3)-[alpha-D-Man-(1->6)]-beta-D-Man-(1->4)-beta-D-GlcNAc-(1->4)-alpha-D-GlcNAc-diphospho-di-trans,poly-cis-dolichol + 2 GDP + 2 H(+) [RHEA:29523]
Other members. Genes: LOC107404441 (A0A6P3YTC1), LOC107406201 (A0A6P3YXU4), LOC107405150 (A0A6P3Z0D1), LOC107408007 (A0A6P3Z0P5), LOC107405216 (A0A6P3Z0P6), LOC107409929 (A0A6P3Z7A3), LOC107411918 (A0A6P3ZBG2), LOC107415188 (A0A6P3ZJI6), LOC107417905 (A0A6P3ZNB3), LOC107414113 (A0A6P3ZQR4), LOC107419718 (A0A6P3ZS76), LOC107419817 (A0A6P3ZV34), LOC107421845 (A0A6P3ZXM9), LOC107420984 (A0A6P3ZZ59), LOC107424814 (A0A6P4A4H6), LOC107420050 (A0A6P4A890), LOC107427081 (A0A6P4A9U0), LOC107429018 (A0A6P4AHD4), LOC107421412 (A0A6P4AK00), LOC107431178 (A0A6P4AMV7), LOC107432495 (A0A6P4ARC3), LOC107432567 (A0A6P4ARJ5), LOC107426582 (A0A6P4ASX0), LOC107426580 (A0A6P4B1T7), LOC107434554 (A0A6P4BF12), LOC107434019 (A0A6P6FNH6), LOC107414531 (A0A6P6G0A6)

Pathway: protein glycosylation (protein modification) in Ziziphus jujuba.
